Organism: Streptomyces fagopyri. Proteins placed by automatic annotation (unreviewed entries).

Sub-pathway: isocitrate from oxaloacetate
Step 1 of 2: citrate synthase (unknown stereospecificity) (EC 2.3.3.16); citrate (Si)-synthase (EC 2.3.3.1). Genes: GFH48_25935 (A0A5Q0LIG2), GFH48_11645 (A0A5Q0LQN5)
  oxaloacetate + acetyl-CoA + H2O = citrate + CoA + H(+) [RHEA:16845]
Step 2 of 2: aconitate hydratase (EC 4.2.1.3). Genes: acnA (GFH48_11265, A0A5Q0LAK2)
  citrate = D-threo-isocitrate [RHEA:10336]

Sub-pathway: succinyl-CoA from 2-oxoglutarate (dehydrogenase route)
Step 1 of 1: dihydrolipoyllysine-residue succinyltransferase (EC 2.3.1.61); oxoglutarate dehydrogenase (succinyl-transferring) (EC 1.2.4.2); 2-oxoglutarate decarboxylase (EC 4.1.1.71); 2-hydroxy-3-oxoadipate synthase (EC 2.2.1.5). Genes: GFH48_14630 (A0A5Q0LBX0)
  N(6)-[(R)-dihydrolipoyl]-L-lysyl-[protein] + succinyl-CoA = N(6)-[(R)-S(8)-succinyldihydrolipoyl]-L-lysyl-[protein] + CoA [RHEA:15213]
  N(6)-[(R)-lipoyl]-L-lysyl-[protein] + 2-oxoglutarate + H(+) = N(6)-[(R)-S(8)-succinyldihydrolipoyl]-L-lysyl-[protein] + CO2 [RHEA:12188]
  2-oxoglutarate + H(+) = succinate semialdehyde + CO2 [RHEA:10524]
  glyoxylate + 2-oxoglutarate + H(+) = 2-hydroxy-3-oxoadipate + CO2 [RHEA:14341]

Sub-pathway: succinate from succinyl-CoA (ligase route)
Step 1 of 1: succinate--CoA ligase (ADP-forming) (EC 6.2.1.5); succinate--CoA ligase (GDP-forming) (EC 6.2.1.4). Genes: sucD (GFH48_09185, A0A5Q0L8R4), sucC (GFH48_09190, A0A5Q0L9L2), sucC (GFH48_16925, A0A5Q0LCD2), sucD (GFH48_16920, A0A5Q0LD03)
  succinate + ATP + CoA = succinyl-CoA + ADP + phosphate [RHEA:17661]
  GTP + succinate + CoA = succinyl-CoA + GDP + phosphate [RHEA:22120]

Sub-pathway: fumarate from succinate (eukaryal route)
Step 1 of 1: succinate dehydrogenase (EC 1.3.5.1). Genes: GFH48_16660 (A0A5Q0LCB4)
  a quinone + succinate = fumarate + a quinol [RHEA:40523]

Sub-pathway: (S)-malate from fumarate
Step 1 of 1: fumarate hydratase (EC 4.2.1.2). Genes: fumC (GFH48_15705, A0A5Q0LCW0), fumC (GFH48_07090, A0A5Q0LQ88)
  (S)-malate = fumarate + H2O [RHEA:12460]

Not placed at a step:
Other members. Genes: GFH48_03140 (A0A5Q0L6Q9), GFH48_11650 (A0A5Q0L9W9), GFH48_22875 (A0A5Q0LFH0)

Pathway: tricarboxylic acid cycle (carbohydrate metabolism) in Streptomyces fagopyri.
